Cell cycle organisation > mitosis and meiosis > meiotic recombination > meiotic crossover > class II interference-insensitive crossover pathway > MUS81-dependent pathway > MUS81-EME1 Holliday junction cleavage heterodimer
Anthoceros agrestis, MapMan bin assignment (PLAZA 5.0)

Identifier: 13.3.5.5.2.1.1
Parent bin: Cell cycle organisation > mitosis and meiosis > meiotic recombination > meiotic crossover > class II interference-insensitive crossover pathway > MUS81-dependent pathway
Child terms with annotated genes: Cell cycle organisation > mitosis and meiosis > meiotic recombination > meiotic crossover > class II interference-insensitive crossover pathway > MUS81-dependent pathway > MUS81-EME1 Holliday junction cleavage heterodimer > component MUS81 (1); Cell cycle organisation > mitosis and meiosis > meiotic recombination > meiotic crossover > class II interference-insensitive crossover pathway > MUS81-dependent pathway > MUS81-EME1 Holliday junction cleavage heterodimer > component EME1 (1)

Cell cycle organisation > mitosis and meiosis > meiotic recombination > meiotic crossover > class II interference-insensitive crossover pathway > MUS81-dependent pathway > MUS81-EME1 Holliday junction cleavage heterodimer > component MUS81 (1):
- AagrBONN_evm.TU.Sc2ySwM_228.3522

Cell cycle organisation > mitosis and meiosis > meiotic recombination > meiotic crossover > class II interference-insensitive crossover pathway > MUS81-dependent pathway > MUS81-EME1 Holliday junction cleavage heterodimer > component EME1 (1):
AagrBONN_evm.TU.Sc2ySwM_228.2963
